Galactose metabolism in Micromonospora arborensis

Class: Carbohydrate metabolism. Proteins placed by automatic annotation (unreviewed entries).

Member: galactokinase (EC 2.7.1.6). Genes: galK (C7C45_14775, A0A318NIJ8)
  alpha-D-galactose + ATP = alpha-D-galactose 1-phosphate + ADP + H(+) [RHEA:13553]
Member: UDP-glucose--hexose-1-phosphate uridylyltransferase (EC 2.7.7.12). Genes: galT (C7C45_11420, A0A318NKY5)
  alpha-D-galactose 1-phosphate + UDP-alpha-D-glucose = alpha-D-glucose 1-phosphate + UDP-alpha-D-galactose [RHEA:13989]
Member: UDP-glucose 4-epimerase (EC 5.1.3.2). Genes: galE (C7C45_14780, A0A318NML6)
  UDP-alpha-D-glucose = UDP-alpha-D-galactose [RHEA:22168]
